Cytoskeleton organisation > microtubular network > alpha-beta-Tubulin heterodimer > component beta-Tubulin
Cucumis sativus, MapMan bin assignment (MapMan store resource 536)

Identifier: 20.1.1.2
Parent bin: Cytoskeleton organisation > microtubular network > alpha-beta-Tubulin heterodimer

Genes assigned to this bin (7):
- csav3_1g007130
- csav3_1g037170
- csav3_1g043560
- csav3_2g029570
- csav3_3g034310
- csav3_4g025920
- csav3_5g002840
